Organism: Acidithiobacillus caldus SM-1. Proteins placed by automatic annotation (unreviewed entries).

Member: glycerol-3-phosphate dehydrogenase [NAD(P)(+)] (EC 1.1.1.94); glycerol-3-phosphate dehydrogenase (NAD(+)) (EC 1.1.1.8). Genes: gpsA (Atc_0738, F9ZMJ8)
  sn-glycerol 3-phosphate + NAD(+) = dihydroxyacetone phosphate + NADH + H(+) [RHEA:11092]
  sn-glycerol 3-phosphate + NADP(+) = dihydroxyacetone phosphate + NADPH + H(+) [RHEA:11096]

Pathway: glycerophospholipid metabolism (membrane lipid metabolism) in Acidithiobacillus caldus SM-1.
